One subsystem of AGORA2 Acidaminococcus massiliensis Marseille P2828, a genome-scale metabolic model of Acidaminococcus massiliensis Marseille P2828, version 2.01: 9 reactions and 11 genes.

1. N-acetyl-L,L-diaminopimelate deacetylase, EC 3.5.1.47
   H2O + N6-Acetyl-LL-2,6-diaminoheptanedioate <-> LL-2,6-Diaminoheptanedioate + Acetate  (cytosol)
   Genes: BQ2657_RS10350 or BQ2657_RS01470

2. L,L-diaminopimelate aminotransferase, EC 2.6.1.83
   LL-2,6-Diaminoheptanedioate + 2-Oxoglutarate <-> L-glutamate + H2O + H+ + 2,3,4,5-Tetrahydrodipicolinate  (cytosol)
   Genes: BQ2657_RS01035

3. 2,3,4,5-Tetrahydrodipicolinate:NAD+ oxidoreductase
   NAD+ + 2,3,4,5-Tetrahydrodipicolinate <-> 2,3-Dihydrodipicolinate + H+ + NADH  (cytosol)
   Genes: dapB [BQ2657_RS08845]

4. dihydrodipicolinate reductase (NADPH), EC 1.3.1.26
   2,3-Dihydrodipicolinate + H+ + NADPH -> NADP+ + 2,3,4,5-Tetrahydrodipicolinate  (cytosol)
   Genes: dapB [BQ2657_RS08845]

5. diaminopimelate epimerase, EC 5.1.1.7
   LL-2,6-Diaminoheptanedioate <-> meso-2,6-Diaminoheptanedioate  (cytosol)
   Genes: dapF [BQ2657_RS01040]

6. diaminopimelate decarboxylase, EC 4.1.1.20
   meso-2,6-Diaminoheptanedioate + H+ -> CO2 + L-lysine  (cytosol)
   Genes: BQ2657_RS05795

7. dihydrodipicolinate synthase, EC 4.3.3.7
   L-Aspartate 4-semialdehyde + Pyruvate -> 2,3-Dihydrodipicolinate + 2 H2O + H+  (cytosol)
   Genes: dapA [BQ2657_RS08860] or BQ2657_RS01485

8. L-2-Amino-6-oxopimelate conversion to 2,3,4,5-Tetrahydrodipicolinate (spontaneous)
   L-2-Amino-6-oxopimelate -> H2O + H+ + 2,3,4,5-Tetrahydrodipicolinate  (cytosol)

9. succinyl-diaminopimelate desuccinylase, EC 3.5.1.18
   H2O + N-Succinyl-LL-2,6-diaminoheptanedioate -> LL-2,6-Diaminoheptanedioate + Succinate  (cytosol)
   Genes: BQ2657_RS07885 or pepV [BQ2657_RS06690] or BQ2657_RS11245

Subsystem: Lysine metabolism